Murein Biosynthesis in Rhizobium oryzae B4P
Subsystem of EMBL GEMs Rhizobium oryzae B4P, a genome-scale metabolic model of Rhizobium oryzae B4P. It holds 12 reactions and 9 genes.
The model file names no subsystems; reactions are grouped by the subsystem or pathway that their identifiers have in BiGG, VMH, KEGG or MetaCyc, so a group may be only a fragment of its pathway.

- H2O + Two linked disacharide pentapeptide and tripeptide murein units (uncrosslinked, middle of chain) → D-Alanine + Two linked disacharide tetrapeptide and tripeptide murein units (uncrosslinked, middle of chain) in the periplasm. Murein D,D-carboxypeptidase (murein5p3p) (periplasm) (EC 3.4.16.4), encoded by WP_085419621.1 or WP_085425016.1 or WP_085425105.1.
- H2O + Two linked disacharide tetrapeptide and tripeptide murein units (uncrosslinked, middle of chain) → D-Alanine + Two linked disacharide tripeptide murein units (uncrosslinked, middle of chain) in the periplasm. Murein L,D-carboxypeptidase (murein4p3p) (periplasm) (EC 3.4.17.13), no gene assigned.
- 2 Undecaprenyl-diphospho-N-acetylmuramoyl-(N-acetylglucosamine)-L-ala-D-glu-meso-2,6-diaminopimeloyl-D-ala-D-ala [cytosol] → 2 H+ [cytosol] + 2 Undecaprenyl diphosphate [cytosol] + Two linked disacharide pentapeptide murein units (uncrosslinked, middle of chain) [periplasm]. Murein polymerizing transglycosylase, encoded by WP_085419794.1 or WP_085422738.1 or WP_085423115.1 or WP_085424663.1 or (WP_085419794.1 and WP_085422126.1).
- Two linked disacharide pentapeptide murein units (uncrosslinked, middle of chain) → D-Alanine + Two disacharide linked murein units, pentapeptide crosslinked tetrapeptide (A2pm->D-ala) (middle of chain) in the periplasm. Murein crosslinking transpeptidase 1A:(A2pm->D-ala) (periplasm), no gene assigned.
- H2O + Two disacharide linked murein units, pentapeptide crosslinked tetrapeptide (A2pm->D-ala) (middle of chain) → D-Alanine + Two disacharide linked murein units, tetrapeptide corsslinked tetrapeptide (A2pm->D-ala) (middle of chain) in the periplasm. Murein D,D-carboxypeptidase (murein5px4p) (periplasm) (EC 3.4.16.4), encoded by WP_085419621.1 or WP_085425016.1 or WP_085425105.1.
- Two linked disacharide pentapeptide murein units (uncrosslinked, middle of chain) → D-Alanyl-D-alanine + Two disacharide linked murein units, pentapeptide corsslinked tripeptide (A2pm->A2pm) (middle of chain) in the periplasm. Murein crosslinking transpeptidase 1B:(A2pm->A2pm) (periplasm), no gene assigned.
- H2O + Two linked disacharide pentapeptide murein units (uncrosslinked, middle of chain) → D-Alanine + Two linked disacharide pentapeptide and tetrapeptide murein units (uncrosslinked, middle of chain) in the periplasm. Murein D,D-carboxypeptidase (murein5p5p) (periplasm) (EC 3.4.16.4), encoded by WP_085419621.1 or WP_085425016.1 or WP_085425105.1.
- H2O + Two linked disacharide pentapeptide and tetrapeptide murein units (uncrosslinked, middle of chain) → D-Alanine + Two linked disacharide tetrapeptide murein units (uncrosslinked, middle of chain) in the periplasm. Murein D,D-carboxypeptidase (murein5p4p) (periplasm) (EC 3.4.16.4), encoded by WP_085419621.1 or WP_085425016.1 or WP_085425105.1.
- H2O + Two linked disacharide tetrapeptide murein units (uncrosslinked, middle of chain) → D-Alanine + Two linked disacharide tetrapeptide and tripeptide murein units (uncrosslinked, middle of chain) in the periplasm. Murein L,D-carboxypeptidase (murein4p4p) (periplasm) (EC 3.4.17.13), no gene assigned.
- Undecaprenyl-diphospho-N-acetylmuramoyl-(N-acetylglucosamine)-L-ala-D-glu-meso-2,6-diaminopimeloyl-D-ala-D-ala [cytosol] + Two linked disacharide pentapeptide murein units (uncrosslinked, middle of chain) [periplasm] → H+ [cytosol] + Undecaprenyl diphosphate [cytosol] + Three linked disacharide pentapeptide murein units (uncrosslinked, middle of chain) [periplasm]. Murein polymerizing transglycosylase 2 (three linked units), encoded by WP_085419775.1 or WP_085419794.1 or (WP_085419794.1 and WP_085422126.1).
- Three linked disacharide pentapeptide murein units (uncrosslinked, middle of chain) → 2 D-Alanine + Three disacharide linked murein units (pentapeptide crosslinked tetrapeptide (A2pm->D-ala) tetrapeptide corsslinked tetrapeptide (A2pm->D-ala)) (middle of chain) in the periplasm. Murein crosslinking transpeptidase 1A:(A2pm->D-ala) (periplasm), no gene assigned.
- H2O + Three disacharide linked murein units (pentapeptide crosslinked tetrapeptide (A2pm->D-ala) tetrapeptide corsslinked tetrapeptide (A2pm->D-ala)) (middle of chain) → D-Alanine + Three disacharide linked murein units (tetrapeptide crosslinked tetrapeptide (A2pm->D-ala) & tetrapeptide corsslinked tetrapeptide (A2pm->D-ala)) (middle of chain) in the periplasm. Murein D,D-carboxypeptidase (murein5px4px4p) (periplasm) (EC 3.4.16.4), encoded by WP_085419621.1 or WP_085425016.1 or WP_085425105.1.

Genes: WP_085419621.1, WP_085425016.1, WP_085425105.1, WP_085419794.1, WP_085422738.1, WP_085423115.1, WP_085424663.1, WP_085422126.1, WP_085419775.1